Organism: Streptomyces dioscori. Proteins placed by automatic annotation (unreviewed entries).

Sub-pathway: iminoaspartate from L-aspartate (oxidase route)
Step 1 of 1: L-aspartate oxidase (EC 1.4.3.16). Genes: C6Y14_42735 (A0A2P8PTM7)
  L-aspartate + O2 = iminosuccinate + H2O2 [RHEA:25876]

Sub-pathway: nicotinate D-ribonucleotide from nicotinate
Step 1 of 1: nicotinate phosphoribosyltransferase (EC 6.3.4.21). Genes: C6Y14_08775 (A0A2P8QBS2)
  5-phospho-alpha-D-ribose 1-diphosphate + nicotinate + ATP + H2O = nicotinate beta-D-ribonucleotide + ADP + phosphate + diphosphate [RHEA:36163]

Sub-pathway: quinolinate from L-kynurenine
Step 2 of 3: kynureninase (EC 3.7.1.3). Genes: kynU (C6Y14_19980, A0A2P8Q5P3)
  L-kynurenine + H2O = anthranilate + L-alanine + H(+) [RHEA:16813]
  3-hydroxy-L-kynurenine + H2O = 3-hydroxyanthranilate + L-alanine + H(+) [RHEA:25143]

Sub-pathway: quinolinate from iminoaspartate
Step 1 of 1: quinolinate synthase (EC 2.5.1.72). Genes: nadA (C6Y14_20695, A0A2P8Q4P1)
  iminosuccinate + dihydroxyacetone phosphate = quinolinate + phosphate + 2 H2O + H(+) [RHEA:25888]

Sub-pathway: nicotinate D-ribonucleotide from quinolinate
Step 1 of 1: nicotinate-nucleotide diphosphorylase (carboxylating) (EC 2.4.2.19). Genes: C6Y14_42740 (A0A2P8PTJ8)
  nicotinate beta-D-ribonucleotide + CO2 + diphosphate = quinolinate + 5-phospho-alpha-D-ribose 1-diphosphate + 2 H(+) [RHEA:12733]

Sub-pathway: deamido-NAD(+) from nicotinate D-ribonucleotide
Step 1 of 1: nicotinate-nucleotide adenylyltransferase (EC 2.7.7.18). Genes: nadD (C6Y14_10685, A0A2P8QBD4)
  nicotinate beta-D-ribonucleotide + ATP + H(+) = deamido-NAD(+) + diphosphate [RHEA:22860]

Sub-pathway: NAD(+) from deamido-NAD(+) (L-Gln route)
Step 1 of 1: NAD(+) synthase (glutamine-hydrolyzing) (EC 6.3.5.1). Genes: nadE (C6Y14_21175, A0A2P8Q4X4)
  deamido-NAD(+) + L-glutamine + ATP + H2O = L-glutamate + AMP + diphosphate + NAD(+) + H(+) [RHEA:24384]

Pathway: NAD(+) biosynthesis (cofactor biosynthesis) in Streptomyces dioscori.
